# Galactose metabolism - Achromobacter mucicolens
KEGG pathway amui00052
Organism: Achromobacter mucicolens (Prokaryotes > Bacteria > Betaproteobacteria > Achromobacter)
Projected from a reference pathway through KEGG orthologs, so not all of it need apply to this organism.
Only part of this genome's gene assignments is listed here.
Class: Metabolism > Carbohydrate metabolism

[Reactions]
* D-Galactose <=> alpha-D-Galactose (R10619, EC 5.1.3.3). Catalysed by aldose 1-epimerase: PE062_15030.
* UDP-alpha-D-galactose <=> UDP-alpha-D-galactofuranose (R00505, EC 5.4.99.9). Catalysed by UDP-galactopyranose mutase: glf (PE062_00355).
* D-Galactonate => 2-Dehydro-3-deoxy-D-galactonate. D-Galactonate <=> 2-Dehydro-3-deoxy-D-galactonate + H2O (R03033, EC 4.2.1.6). Catalysed by galactonate dehydratase: dgoD (PE062_20720).
* D-Glucose 1-phosphate <=> UDP-glucose. UTP + D-Glucose 1-phosphate <=> Diphosphate + UDP-glucose (R00289, EC 2.7.7.9). Catalysed by UTP--glucose-1-phosphate uridylyltransferase: galU (PE062_00375), galU (PE062_01525), galU (PE062_15205).
* D-Glucose 1-phosphate <=> alpha-D-Glucose 6-phosphate (R00959, EC 5.4.2.2). Catalysed by phosphomannomutase / phosphoglucomutase: PE062_14425.

[Modules complete in this genome]
* Galactonate degradation, De Ley-Doudoroff pathway, galactonate => glycerate-3P (M00552)
* UDP-Galf biosynthesis, UDP-Glc => UDP-Galf (M01004)
